One subsystem of AGORA2 Desulfovibrio sp 3 1 syn3, a genome-scale metabolic model of Desulfovibrio sp 3 1 syn3, version 2.01: 20 reactions and 13 genes.

reaction | equation | compartment | EC | gene rule | PMID
dihydroxy-acid dehydratase (2,3-dihydroxy-3-methylbutanoate) | (R)-2,3-Dihydroxy-3-methylbutanoate → 3-methyl-2-oxobutanoate + H2O | cytosol | 4.2.1.9 | 457398.5.407.peg | -
3-methyl-2-oxobutanoate synthase | 3-Carboxy-3-hydroxy-4-methylpentanoate + CoA + H+ ⇌ 3-methyl-2-oxobutanoate + Acetyl-CoA + H2O | cytosol | 2.3.3.13, 4.1.3.12 | 457398.5.1173.peg | -
Valine Transaminase | 2-Oxoglutarate + L-valine ⇌ 3-methyl-2-oxobutanoate + L-glutamate | cytosol | 2.6.1.42, 2.6.1.6 | 457398.5.50_18.peg | -
Isoleucine Transaminase | 2-Oxoglutarate + L-isoleucine ⇌ 3-methyl-2-oxopentanoate + L-glutamate | cytosol | 2.6.1.42 | 457398.5.50_18.peg | -
Leucine Transaminase | 2-Oxoglutarate + L-leucine ⇌ 4-methyl-2-oxopentanoate + L-glutamate | cytosol | 2.6.1.42, 2.6.1.6, 2.6.1.67 | 457398.5.50_18.peg | -
(2R,3S)-3-methylmalate:NAD+ oxidoreductase | D-erythro-3-Methylmalate + NAD+ → 2-Oxobutanoate + CO2 + NADH | cytosol | - | 457398.5.1176.peg | -
(S)-2-Aceto-2-hydroxybutanoate pyruvate-lyase (carboxylating) | 2-Oxobutanoate + Hydroxy ethyl Thiamin diphosphate ⇌ (S)-2-Aceto-2-hydroxybutanoate + Thiamine diphosphate | cytosol | 2.2.1.6 | 457398.5.2513_6.peg or 457398.5.2514_7.peg or 457398.5.740_6.peg | -
(S)-2-Aceto-2-hydroxybutanoate isomerase | (S)-2-Aceto-2-hydroxybutanoate ⇌ (R)-3-Hydroxy-3-methyl-2-oxopentanoate | cytosol | 1.1.1.86, 5.4.99.3 | 457398.5.peg.2515 | -
(R)-2,3-Dihydroxy-3-methylpentanoate:NADP+ oxidoreductase | (R)-2,3-Dihydroxy-3-methylpentanoate + NADP+ ⇌ (R)-3-Hydroxy-3-methyl-2-oxopentanoate + H+ + NADPH | cytosol | 1.1.1.86 | 457398.5.peg.2515 | -
ketol-acid reductoisomerase (2-Acetolactate) | (S)-2-Aceto-2-hydroxybutanoate + H+ + NADPH ⇌ (R)-2,3-Dihydroxy-3-methylpentanoate + NADP+ | cytosol | 1.1.1.86 | 457398.5.2515.peg | -
Dihydroxy-acid dehydratase (2,3-dihydroxy-3-methylpentanoate) | (R)-2,3-Dihydroxy-3-methylpentanoate → 3-methyl-2-oxopentanoate + H2O | cytosol | 4.2.1.9 | 457398.5.407.peg | -
pyruvatethiamin diphosphate acetaldehydetransferase | H+ + Pyruvate + Thiamine diphosphate → CO2 + Hydroxy ethyl Thiamin diphosphate | cytosol | 2.2.1.6 | (457398.5.peg.2513 or 457398.5.peg.740) and 457398.5.peg.2514 | -
2-Acetolactate pyruvate-lyase (carboxylating) | (S)-2-Acetolactate + Thiamine diphosphate ⇌ Hydroxy ethyl Thiamin diphosphate + Pyruvate | cytosol | 2.2.1.6 | 457398.5.2513_6.peg or 457398.5.2514_7.peg or 457398.5.740_6.peg | -
3-isopropylmalate dehydrogenase (EC 1.1.1.85) | 3-Carboxy-2-hydroxy-4-methylpentanoate + NAD+ ⇌ 3-Carboxy-4-methyl-2-oxopentanoate + H+ + NADH | cytosol | 1.1.1.85 | 457398.5.1176.peg | -
2-Oxo-4-methyl-3-carboxypentanoate decarboxylation | 3-Carboxy-4-methyl-2-oxopentanoate + H+ → 4-methyl-2-oxopentanoate + CO2 | cytosol | 1.1.1.85 | - | -
3-isopropylmalate dehydratase | 3-Carboxy-2-hydroxy-4-methylpentanoate ⇌ 2-Isopropylmaleate + H2O | cytosol | 4.2.1.33 | 457398.5.1175_16.peg | -
2-isopropylmalate hydratase | 2-Isopropylmaleate + H2O ⇌ 3-Carboxy-3-hydroxy-4-methylpentanoate | cytosol | 4.2.1.33 | 457398.5.1175_16.peg | -
ketol-acid reductoisomerase (2,3-dihydroxy-3-methylbutanoate) | (R)-2,3-Dihydroxy-3-methylbutanoate + NADP+ ⇌ (S)-2-Acetolactate + H+ + NADPH | cytosol | 1.1.1.86 | 457398.5.2515.peg | -
(S)-2-Acetolactate isomerase | (S)-2-Acetolactate ⇌ 2-Oxo-3-hydroxyisovalerate | cytosol | 5.4.99.3, 1.1.1.86 | 457398.5.2515.peg | -
ketol-acid reductoisomerase (2,3-dihydroxy-3-methylbutanoate) | (R)-2,3-Dihydroxy-3-methylbutanoate + NADP+ ⇌ 2-Oxo-3-hydroxyisovalerate + H+ + NADPH | cytosol | 1.1.1.86 | 457398.5.2515.peg | -

Subsystem: Valine, leucine, and isoleucine metabolism